# Porphyrin metabolism - Chryseobacterium glaciei
KEGG pathway chh00860
Organism: Chryseobacterium glaciei (Prokaryotes > Bacteria > Bacteroidota > Chryseobacterium)
Genes are placed on KEGG's reference pathway by orthology. The organism may not use every step.
Class: Metabolism > Metabolism of cofactors and vitamins

[Heme biosynthesis, plants and bacteria, glutamate => heme (module M00121, partly present)]
1) L-Glutamate => L-Glutamyl-tRNA(Glu). Reaction R05578. No gene is listed for this step.
2) L-Glutamyl-tRNA(Glu) => (S)-4-Amino-5-oxopentanoate. L-Glutamyl-tRNA(Glu) + NADPH + H+ <=> (S)-4-Amino-5-oxopentanoate + tRNA(Glu) + NADP+ (R04109, EC 1.2.1.70). Catalysed by glutamyl-tRNA reductase: A0O34_08435.
3) (S)-4-Amino-5-oxopentanoate => 5-Aminolevulinate. 5-Aminolevulinate <=> (S)-4-Amino-5-oxopentanoate (R02272, EC 5.4.3.8). Catalysed by glutamate-1-semialdehyde 2,1-aminomutase: A0O34_14725.
4) 5-Aminolevulinate => Porphobilinogen. 2 5-Aminolevulinate <=> Porphobilinogen + 2 H2O (R00036, EC 4.2.1.24). Catalysed by porphobilinogen synthase: A0O34_14185.
5) Porphobilinogen => Hydroxymethylbilane. 4 Porphobilinogen + H2O <=> Hydroxymethylbilane + 4 Ammonia (R00084, EC 2.5.1.61). Catalysed by hydroxymethylbilane synthase: A0O34_08440.
6) Hydroxymethylbilane => Uroporphyrinogen III. Hydroxymethylbilane <=> Uroporphyrinogen III + H2O (R03165, EC 4.2.1.75). Catalysed by uroporphyrinogen-III synthase: A0O34_08140, A0O34_08455.
7) Uroporphyrinogen III => Coproporphyrinogen III. Uroporphyrinogen III <=> Coproporphyrinogen III + 4 CO2 (R03197, EC 4.1.1.37). Catalysed by uroporphyrinogen decarboxylase: hemE (A0O34_08460).
8) Coproporphyrinogen III => Protoporphyrinogen IX. Coproporphyrinogen III + 2 S-Adenosyl-L-methionine <=> Protoporphyrinogen IX + 2 CO2 + 2 L-Methionine + 2 5'-Deoxyadenosine (R06895, EC 1.3.98.3). Catalysed by oxygen-independent coproporphyrinogen III oxidase: A0O34_00995.
9) Protoporphyrinogen IX => Protoporphyrin. Protoporphyrinogen IX + 3 Acceptor <=> Protoporphyrin + 3 Reduced acceptor (R12605, EC 1.3.99.-). Catalysed by protoporphyrinogen IX oxidase: A0O34_01955.
10) Protoporphyrin => Heme. Protoporphyrin + Fe2+ <=> Heme + 2 H+ (R00310, EC 4.98.1.1). Catalysed by protoporphyrin/coproporphyrin ferrochelatase: A0O34_13015.

[Further reactions]
- Cob(II)yrinate a,c diamide => Adenosyl cobyrinate a,c diamide. 2 ATP + 2 Cob(II)yrinate a,c diamide + [Reduced NADPH---hemoprotein reductase] <=> 2 Triphosphate + 2 Adenosyl cobyrinate a,c diamide + [Oxidized NADPH---hemoprotein reductase] (R12184, EC 2.5.1.17). Catalysed by cob(I)alamin adenosyltransferase: A0O34_14215.
- Dimethylbenzimidazole => N1-(5-Phospho-alpha-D-ribosyl)-5,6-dimethylbenzimidazole. Nicotinate D-ribonucleotide + Dimethylbenzimidazole <=> Nicotinate + N1-(5-Phospho-alpha-D-ribosyl)-5,6-dimethylbenzimidazole + H+ (R04148, EC 2.4.2.21). Catalysed by nicotinate-nucleotide--dimethylbenzimidazole phosphoribosyltransferase: A0O34_02710.
- N1-(5-Phospho-alpha-D-ribosyl)-5,6-dimethylbenzimidazole => alpha-Ribazole. N1-(5-Phospho-alpha-D-ribosyl)-5,6-dimethylbenzimidazole + H2O <=> alpha-Ribazole + Orthophosphate (R04594, EC 3.1.3.73). Catalysed by alpha-ribazole phosphatase: A0O34_02700.
- Adenosine-GDP-cobinamide + alpha-Ribazole => Cobamide coenzyme. Cobamide coenzyme + GMP <=> Adenosine-GDP-cobinamide + alpha-Ribazole (R05223, EC 2.7.8.26). Catalysed by adenosylcobinamide-GDP ribazoletransferase: A0O34_02705.
- Coproporphyrin III => Fe-coproporphyrin III. Fe-coproporphyrin III + 2 H+ <=> Coproporphyrin III + Fe2+ (R11329, EC 4.99.1.9). Catalysed by protoporphyrin/coproporphyrin ferrochelatase: A0O34_13015.
- Cob(I)yrinate a,c diamide => Adenosyl cobyrinate a,c diamide. Cob(I)yrinate a,c diamide + ATP <=> Adenosyl cobyrinate a,c diamide + Triphosphate (R05220, EC 2.5.1.17). Catalysed by cob(I)alamin adenosyltransferase: A0O34_14215.
- Uroporphyrinogen I => Coproporphyrinogen I. Uroporphyrinogen I <=> Coproporphyrinogen I + 4 CO2 (R04972, EC 4.1.1.37). Catalysed by uroporphyrinogen decarboxylase: hemE.
- Protoporphyrin => Magnesium protoporphyrin. ATP + Protoporphyrin + Magnesium cation + H2O <=> ADP + Orthophosphate + Magnesium protoporphyrin + 2 H+ (R03877, EC 6.6.1.1). Catalysed by magnesium chelatase subunit I: A0O34_01385.
- Heme => Biliverdin-IX-delta + Fe2+. Heme + 3 Reduced acceptor + 3 Oxygen <=> Biliverdin-IX-delta + CO + Fe2+ + 3 Acceptor + 3 H2O (R11816, EC 1.14.99.58). Catalysed by heme oxygenase (biliverdin-IX-beta and delta-forming): A0O34_15625.
- Heme => Biliverdin-IX-beta + Fe2+. Heme + 3 Reduced acceptor + 3 Oxygen <=> Biliverdin-IX-beta + CO + Fe2+ + 3 Acceptor + 3 H2O (R11817, EC 1.14.99.58). Catalysed by heme oxygenase (biliverdin-IX-beta and delta-forming): A0O34_15625.
- Cob(I)alamin => Cobamide coenzyme. ATP + Cob(I)alamin <=> Triphosphate + Cobamide coenzyme (R01492, EC 2.5.1.17). Catalysed by cob(I)alamin adenosyltransferase: A0O34_14215.
- Cobinamide => Adenosyl cobinamide. ATP + Cobinamide <=> Triphosphate + Adenosyl cobinamide (R07268, EC 2.5.1.17). Catalysed by cob(I)alamin adenosyltransferase: A0O34_14215.
